# Terpenoid backbone biosynthesis - Spiroplasma turonicum
KEGG pathway stur00900
Organism: Spiroplasma turonicum (Prokaryotes > Bacteria > Mycoplasmatota > Spiroplasma)
Genes are placed on KEGG's reference pathway by orthology. The organism may not use every step.
Class: Metabolism > Metabolism of terpenoids and polyketides

Terpenoids, also known as isoprenoids, are a large class of natural products consisting of isoprene (C5) units. There are two biosynthetic pathways, the mevalonate pathway and the non-mevalonate pathway or the MEP/DOXP pathway, for the terpenoid building blocks: isopentenyl diphosphate (IPP) and dimethylallyl diphosphate (DMAPP). The action of prenyltransferases then generates higher-order building blocks: geranyl diphosphate (GPP), farsenyl diphosphate (FPP), and geranylgeranyl diphosphate (GGPP), which are the precursors of monoterpenoids (C10), sesquiterpenoids (C15), and diterpenoids (C20), respectively. Condensation of these building blocks gives rise to the precursors of sterols (C30) and carotenoids (C40). The MEP/DOXP pathway is absent in higher animals and fungi, but in green plants the MEP/DOXP and mevalonate pathways co-exist in separate cellular compartments. The MEP/DOXP pathway, operating in the plastids, is responsible for the formation of essential oil monoterpenes and linalyl acetate, some sesquiterpenes, diterpenes, and carotenoids and phytol. The mevalonate pathway, operating in the cytosol, gives rise to triterpenes, sterols, and most sesquiterpenes.

C5 isoprenoid biosynthesis, non-mevalonate pathway (module M00096, partly present):
Step 1: D-Glyceraldehyde 3-phosphate + Pyruvate <=> 1-Deoxy-D-xylulose 5-phosphate. Pyruvate + D-Glyceraldehyde 3-phosphate <=> 1-Deoxy-D-xylulose 5-phosphate + CO2 (R05636, EC 2.2.1.7). Catalysed by 1-deoxy-D-xylulose-5-phosphate synthase: dxs (STURON_00482).
Step 2: 1-Deoxy-D-xylulose 5-phosphate => 2-C-Methyl-D-erythritol 4-phosphate. 2-C-Methyl-D-erythritol 4-phosphate + NADP+ <=> 1-Deoxy-D-xylulose 5-phosphate + NADPH + H+ (R05688, EC 1.1.1.267). Catalysed by 1-deoxy-D-xylulose-5-phosphate reductoisomerase: dxr (STURON_00264).
Step 3: 2-C-Methyl-D-erythritol 4-phosphate => 4-(Cytidine 5'-diphospho)-2-C-methyl-D-erythritol. 2-C-Methyl-D-erythritol 4-phosphate + CTP <=> 4-(Cytidine 5'-diphospho)-2-C-methyl-D-erythritol + Diphosphate (R05633, EC 2.7.7.60). Catalysed by 2-C-methyl-D-erythritol 4-phosphate cytidylyltransferase: ispD (STURON_0019).
Step 4: 4-(Cytidine 5'-diphospho)-2-C-methyl-D-erythritol => 2-Phospho-4-(cytidine 5'-diphospho)-2-C-methyl-D-erythritol. 4-(Cytidine 5'-diphospho)-2-C-methyl-D-erythritol + ATP <=> 2-Phospho-4-(cytidine 5'-diphospho)-2-C-methyl-D-erythritol + ADP (R05634, EC 2.7.1.148). Catalysed by 4-diphosphocytidyl-2-C-methyl-D-erythritol kinase: ispE (STURON_001072).
Step 5: 2-Phospho-4-(cytidine 5'-diphospho)-2-C-methyl-D-erythritol => 2-C-Methyl-D-erythritol 2,4-cyclodiphosphate. 2-Phospho-4-(cytidine 5'-diphospho)-2-C-methyl-D-erythritol <=> 2-C-Methyl-D-erythritol 2,4-cyclodiphosphate + CMP (R05637, EC 4.6.1.12). Catalysed by 2-C-methyl-D-erythritol 2,4-cyclodiphosphate synthase: ispF (STURON_001054).
Step 6: 2-C-Methyl-D-erythritol 2,4-cyclodiphosphate => 1-Hydroxy-2-methyl-2-butenyl 4-diphosphate. 2-C-Methyl-D-erythritol 2,4-cyclodiphosphate + 2 Reduced ferredoxin <=> 1-Hydroxy-2-methyl-2-butenyl 4-diphosphate + H2O + 2 Oxidized ferredoxin (R08689, EC 1.17.7.1). Catalysed by (E)-4-hydroxy-3-methylbut-2-enyl-diphosphate synthase: ispG (STURON_00876). Alternatively: 1-Hydroxy-2-methyl-2-butenyl 4-diphosphate + H2O + Oxidized flavodoxin <=> 2-C-Methyl-D-erythritol 2,4-cyclodiphosphate + Reduced flavodoxin (R10859, EC 1.17.7.3). Catalysed by (E)-4-hydroxy-3-methylbut-2-enyl-diphosphate synthase: ispG.
Step 7: 1-Hydroxy-2-methyl-2-butenyl 4-diphosphate => Isopentenyl diphosphate. 1-Hydroxy-2-methyl-2-butenyl 4-diphosphate + 2 Reduced ferredoxin + 2 H+ <=> Isopentenyl diphosphate + 2 Oxidized ferredoxin + H2O (R05884, EC 1.17.7.4). Catalysed by 4-hydroxy-3-methylbut-2-en-1-yl diphosphate reductase: ispH (STURON_00284).
Step 8: Isopentenyl diphosphate <=> Dimethylallyl diphosphate. Reaction R01123. No gene is listed for this step.

Further reactions:
* 1-Hydroxy-2-methyl-2-butenyl 4-diphosphate => Dimethylallyl diphosphate. Dimethylallyl diphosphate + 2 Oxidized ferredoxin + H2O <=> 1-Hydroxy-2-methyl-2-butenyl 4-diphosphate + 2 Reduced ferredoxin + 2 H+ (R08210, EC 1.17.7.4). Catalysed by 4-hydroxy-3-methylbut-2-en-1-yl diphosphate reductase: ispH.
* trans,trans-Farnesyl diphosphate => di-trans,poly-cis-Undecaprenyl diphosphate. trans,trans-Farnesyl diphosphate + 8 Isopentenyl diphosphate <=> di-trans,poly-cis-Undecaprenyl diphosphate + 8 Diphosphate (R06447, EC 2.5.1.31). Catalysed by undecaprenyl diphosphate synthase: uppS (STURON_00262).
